One subsystem of Path2Models BMID000000141109, a genome-scale metabolic model of Sulcia muelleri (strain DMIN): 5 reactions and 2 genes.
The model assigns no subsystems; reactions are grouped by the KEGG pathway of their KEGG reaction, so a group may be only a fragment of its pathway. Arrows are two-way because the pipeline did not curate directions.

reaction | equation | compartment | EC | gene rule | PMID
Carbon-dioxide:ammonia ligase (ADP-forming,carbamate-phosphorylating) | 3 H(+) + carbamoyl phosphate(2-) + 2 ADP + phosphate ⇌ CO(2) + NH4(+) + H2O + 2 ATP | intracellular | 6.3.4.16 | MetaCyc_GH69_109_MONOMER | -
L-glutamate:NAD+ oxidoreductase (deaminating) | H2O + NAD(+) + L-glutamate ⇌ H(+) + NADH(2-) + NH4(+) + 2-oxoglutarate | intracellular | 1.4.1.2, 1.4.1.3, 1.4.1.4 | DMIN_02050 | -
L-glutamate:NAD+ oxidoreductase (transaminating) | H(+) + NADH(2-) + 2-oxoglutarate + L-glutamine zwitterion ⇌ NAD(+) + 2 L-glutamate | intracellular | 1.4.1.14 | DMIN_02050 | -
L-Glutamate:NADP+ oxidoreductase (transaminating) | H(+) + 2-oxoglutarate + L-glutamine zwitterion + NADPH ⇌ NADP(+) + 2 L-glutamate | intracellular | 1.4.1.13 | DMIN_02050 | -
L-Glutamate:NADP+ oxidoreductase (deaminating) | H2O + NADP(+) + L-glutamate ⇌ H(+) + NH4(+) + 2-oxoglutarate + NADPH | intracellular | 1.4.1.13, 1.4.1.2, 1.4.1.3, 1.4.1.4 | DMIN_02050 | -

Genes: DMIN_02050, MetaCyc_GH69_109_MONOMER

Subsystem: Nitrogen metabolism